MapMan bin: Photosynthesis > photophosphorylation > photosystem II > photosynthetic acclimation > thylakoid grana stacking
Species: Punica granatum
Database: MapMan bin assignment (PLAZA 5.0)
Identifier: 1.1.1.5.4
Parent bin: Photosynthesis > photophosphorylation > photosystem II > photosynthetic acclimation
Child terms with annotated genes: Photosynthesis > photophosphorylation > photosystem II > photosynthetic acclimation > thylakoid grana stacking > regulatory factor (RIQ) (2); Photosynthesis > photophosphorylation > photosystem II > photosynthetic acclimation > thylakoid grana stacking > regulatory factor (CURT) (5)

Photosynthesis > photophosphorylation > photosystem II > photosynthetic acclimation > thylakoid grana stacking > regulatory factor (RIQ) (2):
PGR083G0667, PGR083G1017

Photosynthesis > photophosphorylation > photosystem II > photosynthetic acclimation > thylakoid grana stacking > regulatory factor (CURT) (5):
- PGR142G0880
- PGR031G3534
- PGR042G1617
- PGR102G2468
- PGR031G1933
